Gut microbiome atlas model msp_0616: Biotin metabolism
Organism: Prevotella buccae (metagenomic species pangenome msp_0616)
5 reactions.
The model file names no subsystems; reactions are grouped by the subsystem or pathway that their identifiers have in BiGG, VMH, KEGG or MetaCyc, so a group may be only a fragment of its pathway.

1. Biotin:CoA ligase (AMP-forming) (rxn00792), EC 6.2.1.11, 6.3.4.9, 6.3.4.10, 6.3.4.11, 6.3.4.15
   PPi + Biotinyl-5-AMP → ATP + H+ + BIOT  (cytosol)

2. 7,8-Diaminononanoate:carbon-dioxide cyclo-ligase (rxn02277), EC 6.3.3.3
   ATP + CO2 + 7-8-Diaminononanoate → ADP + Phosphate + 3 H+ + Dethiobiotin  (cytosol)

3. 6-Carboxyhexanoyl-CoA:L-alanine C-carboxyhexanoyltransferase (rxn02297), EC 2.3.1.47
   L-Alanine + H+ + Pimeloyl-CoA → CoA + CO2 + 8-Amino-7-oxononanoate  (cytosol)

4. S-Adenosyl-L-methionine:8-amino-7-oxononanoate aminotransferase (rxn02312), EC 2.6.1.62
   7-8-Diaminononanoate + S-Adenosyl-4-methylthio-2-oxobutanoate → S-Adenosyl-L-methionine + 8-Amino-7-oxononanoate  (cytosol)

5. Biotinyl-5'-AMP:apo-[carboxylase] ligase (AMP-forming) (rxn06864), EC 6.3.4.9, 6.3.4.10, 6.3.4.11, 6.3.4.15
   Biotinyl-5-AMP + Apo-[carboxylase] → AMP + Holo-[carboxylase]  (cytosol)